Regulon: DREB1A targets
Species: Arabidopsis thaliana
Database: PlantRegMap
Transcription factor gene: AT4G25480
Family: ERF
Product: dehydration response element B1A
Method: promoter motif matches that lie in conserved elements or pass the FunTFBS conservation filter

Targets with a functional binding site (FunTFBS) (84):
AT1G10090, AT1G20100, AT1G20110, AT1G26640, AT1G26650, AT1G51090, AT1G70640, AT1G74370, AT1G76590, AT1G79660, AT1G80510, AT2G04280, AT2G06667, AT2G23120, AT2G40770, AT2G41178, AT2G42320, AT2G43620, AT2G45820, AT2G47844, AT2G47850, AT3G05905, AT3G06770, AT3G19274, AT3G26950,
AT3G42150, AT3G49230, AT3G54804, AT3G57780, AT3G58795, AT3G60750, AT4G01400, AT4G12650, AT4G13990, AT4G27720, AT4G30097, AT4G30100, AT4G32350, AT4G36010, AT5G13200, AT5G19025, AT5G39785, AT5G40830, AT5G49530, AT5G58000, AT5G64480, AT5G66270, ATM, CEV1, COB,
Cpn60alpha2, CYSB, DGK1, FLA13, GILP, GLC, GMD1, IQD3, KIN2, MIR398a, MTR4, MUR3, NKS1, NOV, NP3, NRP1, NTMC2T2.1, PAO5, PH1, PRA8, RAD23B, RAS1, RCAR1, RCD1, RLK902,
SCL28, SERAT1;1, SPY, STIPL1, SUT2, Tic20-II, TPR3, TTN1, XXT5

Targets with a motif in a conserved element (290):
ABCB9, ABCI21, ACD1-LIKE, ADS2, AGP18, ALG12, ASA2, AT1G02370, AT1G03370, AT1G04945, AT1G06720, AT1G06730, AT1G08400, AT1G08410, AT1G09640, AT1G10720, AT1G16680, AT1G20823, AT1G24620, AT1G27400, AT1G28530, AT1G28540, AT1G29470, AT1G30580, AT1G31240,
AT1G34220, AT1G44414, AT1G48170, AT1G51405, AT1G51440, AT1G52630, AT1G55220, AT1G61770, AT1G62730, AT1G64150, AT1G64500, AT1G69080, AT1G70000, AT1G70150, AT1G71210, AT1G71730, AT1G71740, AT1G71760, AT1G73920, AT1G78560, AT1G78780, AT1G79290, AT1G80930, AT2G01060, AT2G01790,
AT2G04230, AT2G05590, AT2G05920, AT2G14255, AT2G20110, AT2G20830, AT2G23118, AT2G28050, AT2G31930, AT2G33435, AT2G34300, AT2G34910, AT2G35450, AT2G35460, AT2G37320, AT2G40233, AT2G42520, AT2G42700, AT2G44060, AT2G46120, AT2G47680, AT2G47690, AT2G47890, AT3G04890, AT3G06320,
AT3G07850, AT3G09860, AT3G11960, AT3G13500, AT3G13910, AT3G15670, AT3G16710, AT3G17340, AT3G18870, AT3G19340, AT3G19630, AT3G22070, AT3G24860, AT3G25210, AT3G25805, AT3G26080, AT3G27110, AT3G27220, AT3G27230, AT3G27610, AT3G44190, AT3G45965, AT3G49420, AT3G49925, AT3G50420,
AT3G56120, AT3G60340, AT3G60805, AT3G60810, AT3G61540, AT3G61715, AT4G00840, AT4G01140, AT4G01270, AT4G08555, AT4G13110, AT4G14320, AT4G14330, AT4G16940, AT4G17540, AT4G18530, AT4G19610, AT4G20030, AT4G20190, AT4G21890, AT4G23910, AT4G23950, AT4G24160, AT4G24170, AT4G25660,
AT4G26350, AT4G28200, AT4G29390, AT4G29640, AT4G31930, AT4G33060, AT4G36105, AT4G38140, AT4G38260, AT4G38760, AT5G01670, AT5G01780, AT5G02450, AT5G02850, AT5G06865, AT5G07135, AT5G08200, AT5G10710, AT5G11850, AT5G13830, AT5G14580, AT5G15820, AT5G16550, AT5G17460, AT5G18700,
AT5G18710, AT5G18850, AT5G19950, AT5G22540, AT5G22545, AT5G23903, AT5G24350, AT5G25754, AT5G28560, AT5G35200, AT5G37130, AT5G38720, AT5G38730, AT5G39410, AT5G41950, AT5G42320, AT5G42825, AT5G44320, AT5G44530, AT5G46874, AT5G47660, AT5G49110, AT5G49840, AT5G54720, AT5G55855,
AT5G56140, AT5G56940, AT5G57300, AT5G57310, AT5G57720, AT5G58980, AT5G61170, AT5G61880, AT5G64670, AT5G64680, AT5G64730, AT5G66060, ATGRIP, ATMG00640, BBX21, BTI3, CGL1, CHR8, CLUB, COQ3, COR15A, COX17, CSLG1, CYCP4;1, CYP77B1,
DCP2, DiT1, DRT102, EC1.5, EMB1687, EMB175, EMB1789, EMB1923, EMB2261, ENODL1, ERD7, ERH3, Fes1C, FIP2, FLA17, FSD3, FU, GALS1, GATA6, GATL2, GH3.4, GH9B7, GIF3, GIK, GSA1,
GSL04, HVA22E, ISPD, KDTA, KIN1, LCAT3, LCR72, LEA7, LTP12, MAPKKK18, MCM9, MEE4, MIR172b, MIR824, MIR860, MORF1, MYC3, NDL3, NLA, NMNAT, NTMC2T5.2, OPT4, OZS1, PDE340, PEX13,
PHOS32, PLP3b, PRA1.B2, PRP2, PTP1, RAB18, RAB1C, RBL3, RDR2, RECQL2, RHS12, RLP33, ROS3, SDG20, sks15, sks4, sks5, SLK1, SLP2, SR34a, SRF8, SRO1, SS1, STP6, STR16,
SVR1, TET2, TET3, TEX1, Tic20-I, TNO1, TPR16, TPR2, TRM5, TSF, U2AF35B, VPS35C, WIP3, WRKY75, ZAR1
